Organism: Carpinus fangiana
Source: MapMan bin assignment (PLAZA 5.0)

Genes assigned to this bin (1):
- Cfa001957

MapMan bin: Phytohormone action > signalling peptides > CRP (cysteine-rich-peptide) category > EPF/EPFL-peptide activity > EPF-peptide receptor (TMM)
Identifier: 11.10.2.3.3
Parent bin: Phytohormone action > signalling peptides > CRP (cysteine-rich-peptide) category > EPF/EPFL-peptide activity
